Organism: Hyunsoonleella jejuensis. Proteins placed by automatic annotation (unreviewed entries).

Member: 3-hydroxyacyl-CoA dehydrogenase (EC 1.1.1.35). Genes: SAMN05421824_2510 (A0A1H9JGK6)
  a (3S)-3-hydroxyacyl-CoA + NAD(+) = a 3-oxoacyl-CoA + NADH + H(+) [RHEA:22432]

Pathway: fatty acid beta-oxidation (lipid metabolism) in Hyunsoonleella jejuensis.
